Vesicle trafficking > post-Golgi trafficking > vesicle tethering > RAB-GTPase membrane association > RAB-GDI displacement factor (GDF) activities
Marchantia polymorpha, MapMan bin assignment (PLAZA 5.0)

Identifier: 22.3.4.4.3
Parent bin: Vesicle trafficking > post-Golgi trafficking > vesicle tethering > RAB-GTPase membrane association
Child terms with annotated genes: Vesicle trafficking > post-Golgi trafficking > vesicle tethering > RAB-GTPase membrane association > RAB-GDI displacement factor (GDF) activities > B-G-class Rab-GDF protein (1); Vesicle trafficking > post-Golgi trafficking > vesicle tethering > RAB-GTPase membrane association > RAB-GDI displacement factor (GDF) activities > H-class Rab-GDF protein (1)

Vesicle trafficking > post-Golgi trafficking > vesicle tethering > RAB-GTPase membrane association > RAB-GDI displacement factor (GDF) activities > B-G-class Rab-GDF protein (1):
Mapoly0065s0006

Vesicle trafficking > post-Golgi trafficking > vesicle tethering > RAB-GTPase membrane association > RAB-GDI displacement factor (GDF) activities > H-class Rab-GDF protein (1):
- Mapoly0124s0020
